# Virion - Herpesvirus - Cyclopterus lumpus (lumpfish)
KEGG pathway clum03266
Organism: Cyclopterus lumpus (lumpfish) (Eukaryotes > Animals > Fishes > other Teleostei)
Projected from a reference pathway through KEGG orthologs, so not all of it need apply to this organism.
Class: Genetic Information Processing > Information processing in viruses

Genes
* ide (117743828): insulysin [K01408; EC 3.4.24.56]
* 117744323: insulysin [K01408; EC 3.4.24.56]
* 117733863: tumor necrosis factor receptor superfamily member 14 [K05152]
* nectin1b (117741265): nectin cell adhesion molecule 1b [K06081]
* nectin1a (117742987): nectin cell adhesion molecule 1a [K06081]
* 117750071: poliovirus receptor-related protein 1 [K06081]
* 117730352: integrin alpha 5 [K06484]
* itga5 (117733001): integrin alpha 5 [K06484]
* 117734681: integrin beta-3-like [K06493]
* 117748579: integrin beta-3-like [K06493]
* si:ch73-22o12.1 (117745454): nectin-2 isoform X1 [K06531]
* igf2r (117727195): insulin-like growth factor 2 receptor [K06564]
